Gluconeogenesis in Mogibacterium diversum CCUG 47132

Genome GCF_002998925.1 (Clostridia); 2 of 6 orthologous groups present.

- PpsA, Phosphoenolpyruvate synthase/pyruvate phosphate dikinase (COG0574; EC 2.7.9.1;EC 2.7.9.2): C5Q96_RS03580 (WP_106057045.1, 874 aa)
  pyruvate + phosphate + ATP = phosphoenolpyruvate + AMP + diphosphate + H(+); pyruvate + ATP + H2O = phosphoenolpyruvate + AMP + phosphate + 2 H(+)
- FbpC, Fructose-1,6-bisphosphatase (COG3855; EC 3.1.3.11): C5Q96_RS04785 (WP_106057268.1, 659 aa)
  beta-D-fructose 1,6-bisphosphate + H2O = beta-D-fructose 6-phosphate + phosphate
Not found in this genome: PckA (COG1866), PckG (COG1274), Fbp (COG0158), SuhB (COG0483)
